Organism: Kineobactrum salinum. Proteins placed by automatic annotation (unreviewed entries).

Member: UDP-N-acetylmuramate dehydrogenase (EC 1.3.1.98). Genes: murB (G3T16_20185, A0A6C0U5Y7)
  UDP-N-acetyl-alpha-D-muramate + NADP(+) = UDP-N-acetyl-3-O-(1-carboxyvinyl)-alpha-D-glucosamine + NADPH + H(+) [RHEA:12248]
Member: UDP-N-acetylmuramoyl-L-alanine--D-glutamate ligase (EC 6.3.2.9). Genes: murD (G3T16_15650, A0A6C0U6T1)
  UDP-N-acetyl-alpha-D-muramoyl-L-alanine + D-glutamate + ATP = UDP-N-acetyl-alpha-D-muramoyl-L-alanyl-D-glutamate + ADP + phosphate + H(+) [RHEA:16429]
Member: UDP-N-acetylglucosamine 1-carboxyvinyltransferase (EC 2.5.1.7). Genes: murA (G3T16_15520, A0A6C0UA21)
  phosphoenolpyruvate + UDP-N-acetyl-alpha-D-glucosamine = UDP-N-acetyl-3-O-(1-carboxyvinyl)-alpha-D-glucosamine + phosphate [RHEA:18681]
Member: UDP-N-acetylmuramate--L-alanine ligase (EC 6.3.2.8). Genes: murC (G3T16_15665, A0A6C0U370)
  UDP-N-acetyl-alpha-D-muramate + L-alanine + ATP = UDP-N-acetyl-alpha-D-muramoyl-L-alanine + ADP + phosphate + H(+) [RHEA:23372]
Member: UDP-N-acetylmuramoyl-L-alanyl-D-glutamate--2,6-diaminopimelate ligase (EC 6.3.2.13). Genes: murE (G3T16_15635, A0A6C0UAA5)
  UDP-N-acetyl-alpha-D-muramoyl-L-alanyl-D-glutamate + meso-2,6-diaminopimelate + ATP = UDP-N-acetyl-alpha-D-muramoyl-L-alanyl-gamma-D-glutamyl-meso-2,6-diaminopimelate + ADP + phosphate + H(+) [RHEA:23676]
Member: peptidoglycan glycosyltransferase (EC 2.4.99.28). Genes: G3T16_10845 (A0A6C0U144), ftsW (G3T16_15655, A0A6C0U363), mrcB (G3T16_11825, A0A6C0U6F5)
  [GlcNAc-(1->4)-Mur2Ac(oyl-L-Ala-gamma-D-Glu-L-Lys-D-Ala-D-Ala)](n)-di-trans,octa-cis-undecaprenyl diphosphate + beta-D-GlcNAc-(1->4)-Mur2Ac(oyl-L-Ala-gamma-D-Glu-L-Lys-D-Ala-D-Ala)-di-trans,octa-cis-undecaprenyl diphosphate = [GlcNAc-(1->4)-Mur2Ac(oyl-L-Ala-gamma-D-Glu-L-Lys-D-Ala-D-Ala)](n+1)-di-trans,octa-cis-undecaprenyl diphosphate + di-trans,octa-cis-undecaprenyl diphosphate + H(+) [RHEA:23708]
Member: UDP-N-acetylmuramoyl-tripeptide--D-alanyl-D-alanine ligase (EC 6.3.2.10). Genes: murF (G3T16_15640, A0A6C0U3U4)
  D-alanyl-D-alanine + UDP-N-acetyl-alpha-D-muramoyl-L-alanyl-gamma-D-glutamyl-meso-2,6-diaminopimelate + ATP = UDP-N-acetyl-alpha-D-muramoyl-L-alanyl-gamma-D-glutamyl-meso-2,6-diaminopimeloyl-D-alanyl-D-alanine + ADP + phosphate + H(+) [RHEA:28374]
Member: phospho-N-acetylmuramoyl-pentapeptide-transferase (EC 2.7.8.13). Genes: mraY (G3T16_15645, A0A6C0U5B3)
  UDP-N-acetyl-alpha-D-muramoyl-L-alanyl-gamma-D-glutamyl-meso-2,6-diaminopimeloyl-D-alanyl-D-alanine + di-trans,octa-cis-undecaprenyl phosphate = di-trans,octa-cis-undecaprenyl diphospho-N-acetyl-alpha-D-muramoyl-L-alanyl-D-glutamyl-meso-2,6-diaminopimeloyl-D-alanyl-D-alanine + UMP [RHEA:28386]
Member: undecaprenyldiphospho-muramoylpentapeptide beta-N-acetylglucosaminyltransferase (EC 2.4.1.227). Genes: murG (G3T16_15660, A0A6C0U3E9)
  di-trans,octa-cis-undecaprenyl diphospho-N-acetyl-alpha-D-muramoyl-L-alanyl-D-glutamyl-meso-2,6-diaminopimeloyl-D-alanyl-D-alanine + UDP-N-acetyl-alpha-D-glucosamine = di-trans,octa-cis-undecaprenyl diphospho-[N-acetyl-alpha-D-glucosaminyl-(1->4)]-N-acetyl-alpha-D-muramoyl-L-alanyl-D-glutamyl-meso-2,6-diaminopimeloyl-D-alanyl-D-alanine + UDP + H(+) [RHEA:31227]
Other members. Genes: G3T16_07090 (A0A6C0TZJ0), murJ (G3T16_13905, A0A6C0U2S8), G3T16_19480 (A0A6C0U893), G3T16_19470 (A0A6C0U9E1)

Pathway: peptidoglycan biosynthesis (cell wall biogenesis) in Kineobactrum salinum.
